Organism: Zygosaccharomyces bailii CLIB 213. Proteins placed by automatic annotation (unreviewed entries).

Sub-pathway: L-alpha-aminoadipate from 2-oxoglutarate
Step 1 of 5: homocitrate synthase (EC 2.3.3.14). Genes: BN860_02058g (A0A8J2T8P9), BN860_06590g (A0A8J2WWL6)
  acetyl-CoA + 2-oxoglutarate + H2O = (2R)-homocitrate + CoA + H(+) [RHEA:12929]
Step 3 of 5: homoaconitate hydratase (EC 4.2.1.36). Genes: BN860_14730g (A0A8J2X6B5)
  (2R,3S)-homoisocitrate = cis-homoaconitate + H2O [RHEA:15485]

Sub-pathway: L-lysine from L-alpha-aminoadipate (fungal route)
Step 1 of 3: L-aminoadipate-semialdehyde dehydrogenase (EC 1.2.1.31); L-2-aminoadipate reductase (EC 1.2.1.95). Genes: BN860_09362g (A0A8J2T5X6)
  (S)-2-amino-6-oxohexanoate + NADP(+) + H2O = L-2-aminoadipate + NADPH + 2 H(+) [RHEA:12304]
  (S)-2-amino-6-oxohexanoate + AMP + diphosphate + NADP(+) = L-2-aminoadipate + NADPH + ATP + H(+) [RHEA:46936]
  (S)-2-amino-6-oxohexanoate + NAD(+) + H2O = L-2-aminoadipate + NADH + 2 H(+) [RHEA:12308]
Step 3 of 3: saccharopine dehydrogenase (NAD(+), L-lysine-forming) (EC 1.5.1.7). Genes: BN860_07316g (A0A8J2T965)
  L-saccharopine + NAD(+) + H2O = L-lysine + 2-oxoglutarate + NADH + H(+) [RHEA:12440]

Pathway: L-lysine biosynthesis via AAA pathway (amino-acid biosynthesis) in Zygosaccharomyces bailii CLIB 213.
